Organism: Digitaria exilis
Source: MapMan bin assignment (PLAZA 5.0)

Genes assigned to this bin (7):
Dexi1A01G0013650, Dexi1A01G0013660, Dexi1B01G0012810, Dexi5B01G0009600, Dexi9A01G0017110, Dexi9B01G0016800, DexiUA01G0008190

MapMan bin: Protein biosynthesis > aminoacyl-tRNA synthetase activities > lysine-tRNA ligase
Identifier: 17.2.13
Parent bin: Protein biosynthesis > aminoacyl-tRNA synthetase activities
